One subsystem of KBase model GCF_000018425.1, a genome-scale metabolic model of Candidatus Desulforudis audaxviator MP104C: 8 reactions and 8 genes.
The model file names no subsystems; reactions are grouped by the subsystem or pathway that their identifiers have in BiGG, VMH, KEGG or MetaCyc, so a group may be only a fragment of its pathway.

reaction | equation | compartment | EC | gene rule | PMID
2-Deoxy-D-ribose 1-phosphate 1,5-phosphomutase | deoxyribose-1-phosphate <=> deoxyribose-5-phosphate | cytosol | 5.4.2.7 | DAUD_RS06475 | -
2-deoxy-D-ribose-5-phosphate acetaldehyde-lyase (D-glyceraldehyde-3-phosphate-forming) | deoxyribose-5-phosphate <=> Acetaldehyde + Glyceraldehyde3-phosphate | cytosol | 4.1.2.4 | DAUD_RS06255 | -
sedoheptulose-7-phosphate:D-glyceraldehyde-3-phosphate glyceronetransferase | Glyceraldehyde3-phosphate + Sedoheptulose7-phosphate <=> D-fructose-6-phosphate + D-Erythrose4-phosphate | cytosol | 2.2.1.2 | DAUD_RS11025 | -
Sedoheptulose-7-phosphate:D-glyceraldehyde-3-phosphate glycolaldehyde transferase | Glyceraldehyde3-phosphate + Sedoheptulose7-phosphate <=> ribose-5-phosphate + D-Xylulose5-phosphate | cytosol | 2.2.1.1 | DAUD_RS10535 or DAUD_RS10540 | -
D-ribose-5-phosphate aldose-ketose-isomerase | ribose-5-phosphate <=> D-Ribulose5-phosphate | cytosol | 5.3.1.6 | DAUD_RS10895 | -
D-Ribulose-5-phosphate 3-epimerase | D-Ribulose5-phosphate <=> D-Xylulose5-phosphate | cytosol | 5.1.3.1 | DAUD_RS08060 | -
ATP:D-ribose-5-phosphate diphosphotransferase | ATP + ribose-5-phosphate <=> AMP + H+ + PRPP | cytosol | 2.7.6.1 | DAUD_RS00385 | -
D-Ribose 1,5-phosphomutase | Ribose 1-phosphate <=> ribose-5-phosphate | cytosol | 5.4.2.2, 5.4.2.7 | DAUD_RS06475 | -

Genes: DAUD_RS10895, DAUD_RS08060, DAUD_RS11025, DAUD_RS06475, DAUD_RS06255, DAUD_RS00385, DAUD_RS10535, DAUD_RS10540

Subsystem: Pentose phosphate pathway